Organism: Staphylococcus carnosus subsp. carnosus TM300. Proteins placed by automatic annotation (unreviewed entries).

Sub-pathway: IMP from hypoxanthine
Step 1 of 1: hypoxanthine phosphoribosyltransferase (EC 2.4.2.8). Genes: hpt (Sca_0161, B9DLB9)
  GMP + diphosphate = guanine + 5-phospho-alpha-D-ribose 1-diphosphate [RHEA:25424]
  IMP + diphosphate = hypoxanthine + 5-phospho-alpha-D-ribose 1-diphosphate [RHEA:17973]

Pathway: IMP biosynthesis via salvage pathway (purine metabolism) in Staphylococcus carnosus subsp. carnosus TM300.
